Organism: Capsicum annuum
Source: MapMan bin assignment (PLAZA 5.0)

Genes assigned to this bin (1):
- CAN.G551.89

MapMan bin: RNA biosynthesis > RNA polymerase II-dependent transcription > transcription elongation > ELONGATOR transcription elongation complex > component ELP6
Identifier: 15.3.5.2.6
Parent bin: RNA biosynthesis > RNA polymerase II-dependent transcription > transcription elongation > ELONGATOR transcription elongation complex
